butanol and isobutanol biosynthesis (engineered) in Minicystis rosea
Subsystem of Minicystis-rosea (paromita98/RECONSTRUCTION-OF-GENOME-SCALE-METABOLIC-MODEL), a genome-scale metabolic model of Minicystis rosea. It holds 27 reactions and 6 genes.

- H2O + O2 + Glycine -> H2O2 + NH3 + Glyoxalate in the cytosol. glycine:oxygen oxidoreductase (deaminating) (EC 1.4.3.19), no gene assigned.
- NAD + Ethanol <-> H+ + NADH + Acetaldehyde in the cytosol. Ethanol:NAD+ oxidoreductase (EC 1.1.1.1), encoded by NZ_CP016211_1_3667514_3666414.
- NAD + D-erythro-3-Methylmalate -> CO2 + NADH + 2-Oxobutyrate in the cytosol. (2R,3S)-3-methylmalate:NAD+ oxidoreductase (EC 1.1.1.85), encoded by NZ_CP016211_1_10545738_10544680.
- NAD + Glycerol <-> H+ + NADH + D-Glyceraldehyde in the cytosol. Glycerol:NAD+ oxidoreductase (EC 1.1.1.21, 1.1.1.139), encoded by NZ_CP016211_1_14617709_14618524 or NZ_CP016211_1_3667514_3666414.
- NAD + Retinol <-> H+ + NADH + Retinal in the cytosol. Retinol:NAD+ oxidoreductase (EC 1.1.1.1), encoded by NZ_CP016211_1_3667514_3666414.
- H+ + NADH + Propanal <-> NAD + Optal in the cytosol. Propane-1,3-diol:NAD+ 1-oxidoreductase (EC 1.1.1.1), encoded by NZ_CP016211_1_3667514_3666414.
- NAD + 2-phenylethanol <-> H+ + NADH + alpha-Tolualdehyde in the cytosol. Phenylethylalcohol:NAD+ oxidoreductase (EC 1.1.1.90), encoded by NZ_CP016211_1_3667514_3666414.
- H+ + 3MOP -> CO2 + 2-Methylbutanal in the cytosol. (3S)-3-Methyl-2-oxopentanoate carboxy-lyase (EC 4.1.1.72), no gene assigned.
- NAD + Tyrosol <-> H+ + NADH + 4-Hydroxyphenylacetaldehyde in the cytosol. 4-Hydroxyphenylethanol:NAD+ oxidoreductase (EC 1.1.1.90), encoded by NZ_CP016211_1_3667514_3666414.
- NAD + 3-Isopropylmalate <-> H+ + NADH + 2-isopropyl-3-oxosuccinate in the cytosol. 3-Isopropylmalate:NAD+ oxidoreductase (EC 1.1.1.85), encoded by NZ_CP016211_1_10545738_10544680.
- NAD + 5beta-Cholestane-3alpha,7alpha,26-triol <-> H+ + NADH + 3alpha,7alpha-Dihydroxy-5beta-cholestan-26-al in the cytosol. rxn03282 (EC 1.1.1.1), encoded by NZ_CP016211_1_3667514_3666414.
- NAD + 3,4-Dihydroxyphenylethyleneglycol <-> H+ + NADH + 3,4-Dihydroxymandelaldehyde in the cytosol. 3,4-Dihydroxyphenylethyleneglycol:NAD+ oxidoreductase (EC 1.1.1.1), encoded by NZ_CP016211_1_3667514_3666414.
- NAD + Isoamyl alcohol <-> H+ + NADH + 3-Methylbutanal in the cytosol. 3-Methylbutanol:NAD(P) oxidoreductase (EC 1.1.1.1), encoded by NZ_CP016211_1_3667514_3666414.
- H2O + O2 + D-Alanine -> Pyruvate + H2O2 + NH3 in the cytosol. D-alanine:oxygen oxidoreductase (deaminating) (EC 1.4.3.19), no gene assigned.
- Pyruvate + H+ + TPP -> CO2 + 2-Hydroxyethyl-ThPP in the cytosol. pyruvate:thiamin diphosphate acetaldehydetransferase (decarboxylating) (EC 2.2.1.6, 4.1.3.18), encoded by NZ_CP016211_1_260773_261744 and (NZ_CP016211_1_3963416_3965014 or NZ_CP016211_1_9022750_9021158).
- H2O + O2 + Sarcosine -> H2O2 + Glyoxalate + Methanamine in the cytosol. sarcosine:oxygen oxidoreductase (deaminating) (EC 1.4.3.19), no gene assigned.
- H2O + O2 + N-Ethylglycine -> H2O2 + Glyoxalate + Ethylamine in the cytosol. N-ethylglycine:oxygen oxidoreductase (deaminating) (EC 1.4.3.19), no gene assigned.
- NAD + 1-Naphthalenemethanol <-> H+ + NADH + 1-Naphthaldehyde in the cytosol. 1-hydroxymethylnaphthalene:NAD+ oxidoreductase (EC 1.1.1.1), encoded by NZ_CP016211_1_3667514_3666414.
- NAD + (2-Naphthyl)methanol <-> H+ + NADH + 2-Naphthaldehyde in the cytosol. (2-naphthyl)methanol:NAD+ oxidoreductase (EC 1.1.1.1), encoded by NZ_CP016211_1_3667514_3666414.
- H+ + NADH + Chloral hydrate -> H2O + NAD + Trichloroethanol in the cytosol. Trichloroethanol:NAD+ oxidoreductase (EC 1.1.1.1), encoded by NZ_CP016211_1_3667514_3666414.
- NAD + 3-Isopropylmalate -> CO2 + NADH + 4MOP in the cytosol. 3-isopropylmalate dehydrogenase (EC 1.1.1.85), encoded by NZ_CP016211_1_10545738_10544680.
- H+ + NADH + Aldophosphamide <-> NAD + Alcophosphamide in the cytosol. alcophosphamide:NAD+ oxidoreductase (EC 1.1.1.1), encoded by NZ_CP016211_1_3667514_3666414.
- NAD + 2-Phenyl-1,3-propanediol monocarbamate <-> H+ + NADH + 3-Carbamoyl-2-phenylpropionaldehyde in the cytosol. 2-phenyl-1,3-propanediol monocarbamate:NAD+ oxidoreductase (EC 1.1.1.1), encoded by NZ_CP016211_1_3667514_3666414.
- NAD + 4-Hydroxy-5-phenyltetrahydro-1,3-oxazin-2-one <-> H+ + NADH + 5-Phenyl-1,3-oxazinane-2,4-dione in the cytosol. 4-hydroxy-5-phenyltetrahydro-1,3-oxazin-2-one:NAD+ oxidoreductase (EC 1.1.1.1), encoded by NZ_CP016211_1_3667514_3666414.
- NAD + trans-3-Chloro-2-propene-1-ol <-> H+ + NADH + 3-Chloroallyl aldehyde in the cytosol. trans-3-Chloro-2-propene-1-ol:NAD+ oxidoreductase (EC 1.1.1.1), encoded by NZ_CP016211_1_3667514_3666414.
- NAD + cis-3-Chloro-2-propene-1-ol <-> H+ + NADH + cis-3-Chloroallyl aldehyde in the cytosol. cis-3-Chloro-2-propene-1-ol:NAD+ oxidoreductase (EC 1.1.1.1), encoded by NZ_CP016211_1_3667514_3666414.
- O2 + Glycine -> H+ + H2O2 + Iminoglycine in the cytosol. glycine oxidase (EC 1.4.3.19), no gene assigned.